Protoporphyrin-IX biosynthesis in Pannonibacter phragmitetus

Class: Porphyrin-containing compound metabolism. Proteins placed by automatic annotation (unreviewed entries).

Sub-pathway: 5-aminolevulinate from glycine
Step 1 of 1: 5-aminolevulinate synthase (EC 2.3.1.37). Genes: APZ00_21405 (A0A0U3PEQ4)
  succinyl-CoA + glycine + H(+) = 5-aminolevulinate + CO2 + CoA [RHEA:12921]

Sub-pathway: coproporphyrinogen-III from 5-aminolevulinate
Step 1 of 4: porphobilinogen synthase (EC 4.2.1.24). Genes: APZ00_22085 (A0A0U3P6Y8)
  2 5-aminolevulinate = porphobilinogen + 2 H2O + H(+) [RHEA:24064]
Step 2 of 4: hydroxymethylbilane synthase (EC 2.5.1.61). Genes: hemC (APZ00_07960, A0A0L0IXZ6)
  4 porphobilinogen + H2O = hydroxymethylbilane + 4 NH4(+) [RHEA:13185]
Step 4 of 4: uroporphyrinogen decarboxylase (EC 4.1.1.37). Genes: hemE (APZ00_06530, A0A0U3PHT6)
  uroporphyrinogen III + 4 H(+) = coproporphyrinogen III + 4 CO2 [RHEA:19865]

Sub-pathway: protoporphyrinogen-IX from coproporphyrinogen-III (AdoMet route)
Step 1 of 1: coproporphyrinogen dehydrogenase (EC 1.3.98.3). Genes: APZ00_00230 (A0A0U3PDF2)
  coproporphyrinogen III + 2 S-adenosyl-L-methionine = protoporphyrinogen IX + 2 5'-deoxyadenosine + 2 L-methionine + 2 CO2 [RHEA:15425]

Sub-pathway: protoporphyrinogen-IX from coproporphyrinogen-III (O2 route)
Step 1 of 1: coproporphyrinogen oxidase (EC 1.3.3.3). Genes: hemF (APZ00_13340, A0A0U3P2V6)
  coproporphyrinogen III + O2 + 2 H(+) = protoporphyrinogen IX + 2 CO2 + 2 H2O [RHEA:18257]

Sub-pathway: protoporphyrin-IX from protoporphyrinogen-IX
Step 1 of 1. Genes: APZ00_06535 (A0A0U3FKS2), APZ00_11465 (A0A0U3N3W6)
  protoporphyrinogen IX + 3 A = protoporphyrin IX + 3 AH2 [RHEA:62000]
